Organism: Setaria italica
Source: MapMan bin assignment (PLAZA 5.0)

Genes assigned to this bin (1):
- Seita.9G030100

MapMan bin: Cell cycle organisation > mitosis and meiosis > chromosome segregation > centromere assembly and maintenance > centromere maintenance factor (GIP)
Identifier: 13.3.2.2.2
Parent bin: Cell cycle organisation > mitosis and meiosis > chromosome segregation > centromere assembly and maintenance
